# Secondary bile acid biosynthesis - Pseudodesulfovibrio nedwellii
KEGG pathway pnw00121
Organism: Pseudodesulfovibrio nedwellii (Prokaryotes > Bacteria > Thermodesulfobacteriota > Pseudodesulfovibrio)
Projected from a reference pathway through KEGG orthologs, so not all of it need apply to this organism.
Class: Metabolism > Lipid metabolism

## Genes
* SYK_15490: choloylglycine hydrolase [K01442; EC 3.5.1.24]
